One subsystem of AGORA2 Rhizobium leguminosarum Vaf 108, a genome-scale metabolic model of Rhizobium leguminosarum Vaf 108, version 2.01: 10 reactions and 15 genes.

- Acetoacetate + ATP + CoA → Acetoacetyl-CoA + AMP + Diphosphate in the cytosol. Acetoacetyl Coenzyme A:Acetate Coa-Transferase (EC 6.2.1.16), encoded by BMW22_RS17795 or ((BMW22_RS30260 or BMW22_RS19250 or BMW22_RS16720 or BMW22_RS26585 or BMW22_RS41380 or BMW22_RS16050 or BMW22_RS28755) and unknown gene). Rhea 16120; KEGG R01357; MetaNetX MNXR95136.
- Succinyl-CoA ⇌ (R)-methylmalonyl-CoA(5-) in the cytosol. Methylmalonyl-CoA mutase (EC 5.4.99.2), encoded by BMW22_RS38260. MetaNetX MNXR3604.
- (R)-methylmalonyl-CoA(5-) ⇌ (S)-methylmalonyl-CoA(5-) in the cytosol. methylmalonyl-CoA epimerase (EC 5.1.99.1), encoded by BMW22_RS11755. MetaNetX MNXR83385.
- ATP + CoA + Propionate → ADP + phosphate + Propanoyl-CoA in the cytosol. Acetate Coenzyme A Ligase (ADP-Forming) (EC 6.2.1.13), encoded by (BMW22_RS24105 or BMW22_RS22130 or BMW22_RS22115) and unknown gene. MetaNetX MNXR95221.
- H2O + Oxaloacetate + Propanoyl-CoA → 2-methylcitrate(3-) + CoA + H+ in the cytosol. 2-Methylcitrate Synthase (EC 2.3.3.5), encoded by BMW22_RS08575. Rhea 23783; KEGG R00931; MetaNetX MNXR101417.
- 2-methylcitrate(3-) → (Z)-but-2-ene-1,2,3-tricarboxylate + H2O in the cytosol. 2-methylcitrate dehydratase (EC 4.2.1.79), no gene assigned. MetaNetX MNXR33677.
- (Z)-but-2-ene-1,2,3-tricarboxylate + H2O ⇌ (2S,3R)-3-hydroxybutane-1,2,3-tricarboxylate in the cytosol. 2-Methylisocitrate Dehydratase (EC 4.2.1.99), no gene assigned. MetaNetX MNXR3548.
- (2S,3R)-3-hydroxybutane-1,2,3-tricarboxylate ⇌ Pyruvate + Succinate in the cytosol. methylisocitrate lyase (EC 4.1.3.30), no gene assigned. MetaNetX MNXR3442.
- phosphate + Propanoyl-CoA → CoA + Propanoyl phosphate in the cytosol. Phosphate acetyltransferase (EC 2.3.1.8), no gene assigned. MetaNetX MNXR4501.
- ADP + Propanoyl phosphate ⇌ ATP + Propionate in the cytosol. Propionate kinase (EC 2.7.2.1), encoded by BMW22_RS00205. MetaNetX MNXR4375.

Genes: BMW22_RS17795, BMW22_RS30260, BMW22_RS19250, BMW22_RS16720, BMW22_RS26585, BMW22_RS41380, BMW22_RS16050, BMW22_RS28755, BMW22_RS24105, BMW22_RS22130, BMW22_RS22115, BMW22_RS08575, BMW22_RS11755, BMW22_RS38260, BMW22_RS00205

Subsystem: Propanoate metabolism